Organism: Metabacillus litoralis. Proteins placed by automatic annotation (unreviewed entries).

Sub-pathway: acetyl-CoA from myo-inositol
Step 1 of 7: inositol 2-dehydrogenase (EC 1.1.1.18); D-chiro-inositol 1-dehydrogenase (EC 1.1.1.369). Genes: iolG (A6K24_22130, A0A179T103)
  myo-inositol + NAD(+) = scyllo-inosose + NADH + H(+) [RHEA:16949]
  1D-chiro-inositol + NAD(+) = scyllo-inosine + NADH + H(+) [RHEA:25832]
Step 2 of 7: myo-inosose-2 dehydratase (EC 4.2.1.44). Genes: iolE (A6K24_22135, A0A179SXX4)
  scyllo-inosose = 3D-3,5/4-trihydroxycyclohexane-1,2-dione + H2O [RHEA:14065]
Step 3 of 7: 3D-(3,5/4)-trihydroxycyclohexane-1,2-dione acylhydrolase (decyclizing) (EC 3.7.1.22). Genes: iolD (A6K24_22140, A0A179SX67)
  3D-3,5/4-trihydroxycyclohexane-1,2-dione + H2O = 5-deoxy-D-glucuronate + H(+) [RHEA:25836]
Step 4 of 7: 5-deoxy-glucuronate isomerase (EC 5.3.1.30). Genes: iolB (A6K24_22150, A0A179SWU3)
  5-deoxy-D-glucuronate = 5-dehydro-2-deoxy-D-gluconate [RHEA:25840]
Step 5 of 7: 5-dehydro-2-deoxygluconokinase (EC 2.7.1.92). Genes: iolC (A6K24_22145, A0A179SWM0)
  5-dehydro-2-deoxy-D-gluconate + ATP = 6-phospho-5-dehydro-2-deoxy-D-gluconate + ADP + H(+) [RHEA:13497]
Step 7 of 7: methylmalonate-semialdehyde dehydrogenase (CoA acylating) (EC 1.2.1.27). Genes: iolA (A6K24_11875, A0A179SP93), iolA (A6K24_22105, A0A179SZF6)
  2-methyl-3-oxopropanoate + NAD(+) + CoA + H2O = propanoyl-CoA + hydrogencarbonate + NADH + H(+) [RHEA:20804]
  3-oxopropanoate + NAD(+) + CoA + H2O = hydrogencarbonate + acetyl-CoA + NADH + H(+) [RHEA:76615]
Step 7 of 7: methylmalonate-semialdehyde dehydrogenase (CoA acylating) (EC 1.2.1.27). Genes: iolA (A6K24_10580, A0A179SNX0), iolA (FS935_11925, A0A5C6W2S8)
  3-oxopropanoate + NAD(+) + CoA + H2O = hydrogencarbonate + acetyl-CoA + NADH + H(+) [RHEA:76615]
  2-methyl-3-oxopropanoate + NAD(+) + CoA + H2O = propanoyl-CoA + hydrogencarbonate + NADH + H(+) [RHEA:20804]

Pathway: myo-inositol degradation into acetyl-CoA (polyol metabolism) in Metabacillus litoralis.
